# Protein processing in endoplasmic reticulum - Flammeovirga sp. MY04
KEGG pathway flm04141
Organism: Flammeovirga sp. MY04 (Prokaryotes > Bacteria > Bacteroidota > Flammeovirga)
Genes are placed on KEGG's reference pathway by orthology. The organism may not use every step.
Class: Genetic Information Processing > Folding, sorting and degradation

Genes
MY04_4850: glycoside hydrolase family 47 protein [K01230; EC 3.2.1.113]
htpG (MY04_2136): molecular chaperone HtpG [K04079]
MY04_2903: Hsp20/alpha crystallin family protein [K13993]
MY04_2904: Hsp20/alpha crystallin family protein [K13993]
